NAD(+) biosynthesis in Colletotrichum fioriniae PJ7

Class: Cofactor biosynthesis. Proteins placed by automatic annotation (unreviewed entries).

Sub-pathway: nicotinate D-ribonucleotide from nicotinate
Step 1 of 1: nicotinate phosphoribosyltransferase (EC 6.3.4.21). Genes: CFIO01_10291 (A0A010QQD0)
  5-phospho-alpha-D-ribose 1-diphosphate + nicotinate + ATP + H2O = nicotinate beta-D-ribonucleotide + ADP + phosphate + diphosphate [RHEA:36163]

Sub-pathway: quinolinate from L-kynurenine
Step 1 of 3: kynurenine 3-monooxygenase (EC 1.14.13.9). Genes: BNA4 (CFIO01_09207, A0A010QZ50)
  L-kynurenine + NADPH + O2 + H(+) = 3-hydroxy-L-kynurenine + NADP(+) + H2O [RHEA:20545]
Step 2 of 3: kynureninase (EC 3.7.1.3). Genes: BNA5 (CFIO01_12865, A0A010RZP4)
  L-kynurenine + H2O = anthranilate + L-alanine + H(+) [RHEA:16813]
  3-hydroxy-L-kynurenine + H2O = 3-hydroxyanthranilate + L-alanine + H(+) [RHEA:25143]
Step 2 of 3: kynureninase (EC 3.7.1.3). Genes: BNA5 (CFIO01_12905, A0A010RXC9)
  3-hydroxy-L-kynurenine + H2O = 3-hydroxyanthranilate + L-alanine + H(+) [RHEA:25143]
  L-kynurenine + H2O = anthranilate + L-alanine + H(+) [RHEA:16813]
Step 3 of 3: 3-hydroxyanthranilate 3,4-dioxygenase (EC 1.13.11.6). Genes: BNA1 (CFIO01_11048, A0A010SD44)
  3-hydroxyanthranilate + O2 = (2Z,4Z)-2-amino-3-carboxymuconate 6-semialdehyde [RHEA:17953]

Sub-pathway: nicotinate D-ribonucleotide from quinolinate
Step 1 of 1: nicotinate-nucleotide diphosphorylase (carboxylating) (EC 2.4.2.19). Genes: CFIO01_01537 (A0A010R525)
  nicotinate beta-D-ribonucleotide + CO2 + diphosphate = quinolinate + 5-phospho-alpha-D-ribose 1-diphosphate + 2 H(+) [RHEA:12733]

Sub-pathway: deamido-NAD(+) from nicotinate D-ribonucleotide
Step 1 of 1: nicotinate-nucleotide adenylyltransferase (EC 2.7.7.18); nicotinamide-nucleotide adenylyltransferase (EC 2.7.7.1). Genes: CFIO01_00834 (A0A010S5T2)
  nicotinate beta-D-ribonucleotide + ATP + H(+) = deamido-NAD(+) + diphosphate [RHEA:22860]
  beta-nicotinamide D-ribonucleotide + ATP + H(+) = diphosphate + NAD(+) [RHEA:21360]

Sub-pathway: NAD(+) from deamido-NAD(+) (L-Gln route)
Step 1 of 1: NAD(+) synthase (glutamine-hydrolyzing) (EC 6.3.5.1). Genes: CFIO01_03522 (A0A010R940), CFIO01_12830 (A0A010RZI8)
  deamido-NAD(+) + L-glutamine + ATP + H2O = L-glutamate + AMP + diphosphate + NAD(+) + H(+) [RHEA:24384]
